Kalax.0114s0052 targets (part 2 of 6)
Kalanchoe marnieriana, PlantRegMap

Method: promoter scan with the factor's binding motif, no further support

Genes with the motif in their promoter, continued:
Kalax.0074s0028, Kalax.0256s0029, Kalax.0212s0015, Kalax.0005s0087, Kalax.0562s0012, Kalax.0555s0004, Kalax.0376s0013, Kalax.0108s0068, Kalax.0121s0042, Kalax.0771s0003, Kalax.0283s0046, Kalax.0934s0004, Kalax.0114s0037, Kalax.0321s0002, Kalax.1030s0009, Kalax.0085s0093, Kalax.0946s0004, Kalax.0306s0014, Kalax.0188s0034, Kalax.0307s0026, Kalax.0066s0038, Kalax.0852s0009, Kalax.0891s0004, Kalax.0583s0006, Kalax.0288s0006,
Kalax.1372s0002, Kalax.0009s0112, Kalax.0831s0013, Kalax.0068s0091, Kalax.0015s0068, Kalax.1089s0002, Kalax.0005s0168, Kalax.0827s0010, Kalax.0064s0112, Kalax.0049s0087, Kalax.0079s0034, Kalax.0151s0003, Kalax.0202s0025, Kalax.0289s0005, Kalax.1392s0004, Kalax.0123s0038, Kalax.0165s0023, Kalax.1109s0011, Kalax.0311s0010, Kalax.0123s0001, Kalax.1094s0005, Kalax.0125s0007, Kalax.0503s0031, Kalax.0003s0274, Kalax.0270s0036,
Kalax.1136s0002, Kalax.0095s0084, Kalax.1295s0004, Kalax.0399s0011, Kalax.0129s0041, Kalax.0004s0328, Kalax.0103s0098, Kalax.0294s0030, Kalax.1304s0007, Kalax.0162s0077, Kalax.0765s0015, Kalax.0295s0012, Kalax.0413s0036, Kalax.0530s0024, Kalax.0011s0069, Kalax.0175s0043, Kalax.0402s0032, Kalax.0055s0003, Kalax.0045s0084, Kalax.0431s0024, Kalax.0340s0022, Kalax.0032s0121, Kalax.0349s0001, Kalax.0025s0037, Kalax.0078s0080,
Kalax.0023s0046, Kalax.1208s0003, Kalax.0500s0005, Kalax.0040s0009, Kalax.1424s0002, Kalax.0140s0096, Kalax.0016s0202, Kalax.0248s0035, Kalax.0017s0005, Kalax.0614s0031, Kalax.0377s0001, Kalax.0381s0018, Kalax.0020s0036, Kalax.0375s0013, Kalax.0324s0009, Kalax.0488s0010, Kalax.0648s0011, Kalax.1062s0003, Kalax.0032s0091, Kalax.0158s0048, Kalax.0419s0028, Kalax.0636s0026, Kalax.0158s0009, Kalax.0132s0068, Kalax.0341s0007,
Kalax.0456s0007, Kalax.0319s0048, Kalax.0315s0014, Kalax.0665s0001, Kalax.0073s0091, Kalax.0054s0054, Kalax.0060s0115, Kalax.0122s0054, Kalax.0095s0068, Kalax.1150s0003, Kalax.0373s0023, Kalax.0151s0032, Kalax.0241s0030, Kalax.0001s0201, Kalax.0103s0018, Kalax.1296s0004, Kalax.0041s0078, Kalax.0320s0007, Kalax.0101s0023, Kalax.0048s0034, Kalax.0239s0069, Kalax.0160s0054, Kalax.0129s0019, Kalax.0131s0040, Kalax.0352s0043,
Kalax.0011s0064, Kalax.0003s0067, Kalax.0259s0035, Kalax.0088s0005, Kalax.0057s0051, Kalax.1667s0003, Kalax.0052s0068, Kalax.0078s0022, Kalax.0983s0008, Kalax.0010s0132, Kalax.0534s0016, Kalax.0673s0011, Kalax.0008s0070, Kalax.1229s0006, Kalax.0009s0246, Kalax.0256s0026, Kalax.0249s0016, Kalax.0489s0011, Kalax.0515s0022, Kalax.0231s0048, Kalax.1323s0005, Kalax.0242s0030, Kalax.0086s0008, Kalax.0075s0020, Kalax.0036s0022,
Kalax.0024s0088, Kalax.0542s0003, Kalax.1626s0001, Kalax.0095s0032, Kalax.0233s0047, Kalax.0376s0002, Kalax.0763s0011, Kalax.0216s0043, Kalax.0277s0039, Kalax.0024s0102, Kalax.0009s0267, Kalax.0006s0012, Kalax.0011s0036, Kalax.0620s0012, Kalax.0533s0012, Kalax.0478s0025, Kalax.0137s0020, Kalax.0179s0018, Kalax.0307s0031, Kalax.0002s0272, Kalax.1185s0007, Kalax.0053s0072, Kalax.0790s0010, Kalax.0013s0039, Kalax.0011s0029,
Kalax.0005s0012, Kalax.0555s0005, Kalax.0073s0009, Kalax.0439s0003, Kalax.0769s0002, Kalax.0720s0013, Kalax.0124s0057, Kalax.0114s0020, Kalax.0064s0102, Kalax.0413s0014, Kalax.0429s0006, Kalax.0915s0002, Kalax.0068s0073, Kalax.0027s0111, Kalax.0372s0006, Kalax.1434s0002, Kalax.0713s0003, Kalax.0170s0024, Kalax.0035s0057, Kalax.0013s0267, Kalax.0009s0052, Kalax.0044s0065, Kalax.0413s0004, Kalax.0039s0021, Kalax.0295s0008,
Kalax.0716s0008, Kalax.1287s0005, Kalax.0134s0054, Kalax.0230s0023, Kalax.0631s0001, Kalax.1047s0015, Kalax.0722s0022, Kalax.0121s0043, Kalax.0206s0007, Kalax.0839s0013, Kalax.0157s0025, Kalax.1213s0006, Kalax.0550s0010, Kalax.0049s0120, Kalax.0347s0032, Kalax.0122s0055, Kalax.0484s0025, Kalax.0394s0016, Kalax.0333s0042, Kalax.0535s0022, Kalax.0447s0005, Kalax.0821s0013, Kalax.0779s0012, Kalax.0705s0009, Kalax.0038s0116,
Kalax.0555s0025, Kalax.0132s0056, Kalax.0709s0011, Kalax.0390s0002, Kalax.0121s0037, Kalax.0573s0005, Kalax.0553s0007, Kalax.0248s0063, Kalax.1102s0004, Kalax.0073s0023, Kalax.0147s0062, Kalax.0058s0027, Kalax.0043s0118, Kalax.0405s0019, Kalax.0185s0040, Kalax.0423s0003, Kalax.0137s0043, Kalax.0182s0063, Kalax.0283s0023, Kalax.0029s0051, Kalax.0036s0164, Kalax.1021s0011, Kalax.0435s0027, Kalax.0027s0055, Kalax.0182s0034,
Kalax.0306s0034, Kalax.0169s0050, Kalax.0107s0002, Kalax.0223s0027, Kalax.0116s0025, Kalax.0055s0068, Kalax.0064s0046, Kalax.0769s0009, Kalax.0587s0012, Kalax.0036s0140, Kalax.1121s0003, Kalax.0485s0008, Kalax.0037s0101, Kalax.0063s0135, Kalax.0531s0003, Kalax.0002s0261, Kalax.0062s0033, Kalax.0088s0091, Kalax.0427s0014, Kalax.0602s0022, Kalax.0313s0009, Kalax.0174s0015, Kalax.0181s0027, Kalax.1281s0005, Kalax.1255s0013,
Kalax.0064s0020, Kalax.0081s0059, Kalax.0604s0011, Kalax.0158s0061, Kalax.0237s0002, Kalax.0025s0013, Kalax.0115s0060, Kalax.0056s0037, Kalax.0041s0135, Kalax.0900s0008, Kalax.1368s0005, Kalax.0769s0011, Kalax.0100s0008, Kalax.0651s0004, Kalax.0473s0026, Kalax.0513s0024, Kalax.0308s0001, Kalax.0068s0048, Kalax.0100s0018, Kalax.1147s0006, Kalax.0925s0004, Kalax.0147s0019, Kalax.0098s0007, Kalax.0040s0068, Kalax.1537s0004,
Kalax.0556s0001, Kalax.0039s0076, Kalax.0048s0059, Kalax.0044s0159, Kalax.1019s0009, Kalax.0020s0150, Kalax.0226s0031, Kalax.0071s0064, Kalax.0265s0024, Kalax.0152s0024, Kalax.0816s0017, Kalax.0686s0007, Kalax.0001s0139, Kalax.0270s0010, Kalax.0571s0019, Kalax.0708s0020, Kalax.0193s0009, Kalax.0004s0135, Kalax.0811s0007, Kalax.0331s0023, Kalax.0183s0002, Kalax.0014s0045, Kalax.0281s0006, Kalax.1569s0002, Kalax.0157s0045,
Kalax.0113s0013, Kalax.0520s0017, Kalax.0017s0022, Kalax.0201s0062, Kalax.0069s0100, Kalax.1035s0006, Kalax.0199s0003, Kalax.0148s0042, Kalax.0042s0103, Kalax.0074s0047, Kalax.0533s0008, Kalax.0550s0018, Kalax.0002s0324, Kalax.0418s0027, Kalax.0351s0008, Kalax.0003s0030, Kalax.0359s0008, Kalax.0360s0058, Kalax.0456s0008, Kalax.0866s0001, Kalax.0296s0010, Kalax.0079s0030, Kalax.0421s0035, Kalax.0411s0034, Kalax.0785s0026,
Kalax.0596s0009, Kalax.0940s0006, Kalax.0034s0095, Kalax.0090s0031, Kalax.1130s0009, Kalax.0322s0058, Kalax.0935s0010, Kalax.0624s0006, Kalax.0886s0007, Kalax.0044s0039, Kalax.0009s0071, Kalax.0406s0009, Kalax.0038s0013, Kalax.0043s0028, Kalax.0016s0043, Kalax.0905s0005, Kalax.0007s0025, Kalax.0617s0001, Kalax.0644s0018, Kalax.0545s0022, Kalax.0211s0028, Kalax.0315s0028, Kalax.0045s0096, Kalax.0670s0029, Kalax.0685s0002,
Kalax.0248s0054, Kalax.0041s0080, Kalax.0059s0001, Kalax.0173s0029, Kalax.1194s0002, Kalax.0531s0002, Kalax.0671s0008, Kalax.0489s0015, Kalax.0175s0038, Kalax.1084s0005, Kalax.0883s0010, Kalax.1084s0004, Kalax.0054s0129, Kalax.0272s0025, Kalax.0558s0021, Kalax.0076s0024, Kalax.0021s0056, Kalax.0728s0002, Kalax.0687s0005, Kalax.0549s0013, Kalax.0233s0012, Kalax.0185s0045, Kalax.0131s0031, Kalax.0181s0003, Kalax.0009s0131,
Kalax.0015s0081, Kalax.0618s0003, Kalax.0104s0089, Kalax.0435s0020, Kalax.0253s0049, Kalax.1012s0007, Kalax.0928s0002, Kalax.0007s0057, Kalax.0314s0010, Kalax.0386s0032, Kalax.0285s0028, Kalax.0476s0006, Kalax.0202s0008, Kalax.0366s0006, Kalax.0408s0020, Kalax.0631s0022, Kalax.0018s0040, Kalax.0244s0016, Kalax.0332s0031, Kalax.0945s0011, Kalax.0196s0069, Kalax.0277s0021, Kalax.0508s0018, Kalax.0005s0148, Kalax.1817s0003,
Kalax.0033s0100, Kalax.0033s0051, Kalax.0304s0028, Kalax.0058s0033, Kalax.0476s0035, Kalax.0311s0035, Kalax.0531s0008, Kalax.0002s0215, Kalax.0517s0014, Kalax.0248s0030, Kalax.1381s0005, Kalax.0164s0024, Kalax.0040s0034, Kalax.0022s0209, Kalax.0297s0015, Kalax.0483s0029, Kalax.0717s0007, Kalax.0192s0028, Kalax.0161s0042, Kalax.0173s0058, Kalax.0111s0007, Kalax.0923s0004, Kalax.0077s0074, Kalax.0013s0173, Kalax.0831s0017,
Kalax.0036s0115, Kalax.0857s0011, Kalax.0844s0005, Kalax.0164s0078, Kalax.0107s0083, Kalax.0793s0012, Kalax.0884s0012, Kalax.0293s0022, Kalax.0860s0012, Kalax.0058s0026, Kalax.1035s0007, Kalax.0019s0155, Kalax.0461s0032, Kalax.0166s0061, Kalax.0150s0055, Kalax.0015s0161, Kalax.0366s0045, Kalax.0010s0253, Kalax.1066s0005, Kalax.0262s0045, Kalax.0349s0014, Kalax.0241s0014, Kalax.0013s0102, Kalax.0487s0002, Kalax.0301s0007,
Kalax.0086s0038, Kalax.1040s0011, Kalax.0030s0031, Kalax.0036s0120, Kalax.0579s0009, Kalax.0077s0062, Kalax.1520s0004, Kalax.0406s0026, Kalax.0423s0014, Kalax.0013s0253, Kalax.0893s0012, Kalax.0181s0042, Kalax.0704s0017, Kalax.0476s0025, Kalax.0453s0016, Kalax.1495s0002, Kalax.1285s0002, Kalax.0025s0001, Kalax.0902s0004, Kalax.0286s0043, Kalax.0339s0006, Kalax.0003s0045, Kalax.0381s0011, Kalax.0105s0054, Kalax.0584s0025,
Kalax.0012s0224, Kalax.0159s0072, Kalax.1295s0002, Kalax.0845s0002, Kalax.0416s0027, Kalax.0211s0051, Kalax.0041s0039, Kalax.0024s0179, Kalax.0161s0021, Kalax.0773s0024, Kalax.0305s0016, Kalax.0021s0060, Kalax.0012s0173, Kalax.0636s0017, Kalax.0260s0040, Kalax.0141s0027, Kalax.0241s0055, Kalax.0104s0058, Kalax.1153s0003, Kalax.0097s0045, Kalax.0022s0202, Kalax.0002s0323, Kalax.0543s0038, Kalax.0055s0083, Kalax.0355s0001,
Kalax.0089s0099, Kalax.0931s0007, Kalax.0162s0021, Kalax.0072s0038, Kalax.0015s0154, Kalax.1335s0006, Kalax.0196s0047, Kalax.0387s0008, Kalax.0661s0016, Kalax.0078s0059, Kalax.1108s0009, Kalax.0291s0049, Kalax.0094s0030, Kalax.0945s0003, Kalax.0238s0018, Kalax.0066s0008, Kalax.0085s0017, Kalax.0010s0174, Kalax.0304s0007, Kalax.0055s0079, Kalax.0908s0002, Kalax.0635s0022, Kalax.0011s0085, Kalax.0038s0045, Kalax.0610s0011,
Kalax.0240s0025, Kalax.0309s0017, Kalax.0196s0055, Kalax.0270s0020, Kalax.0100s0004, Kalax.0357s0022, Kalax.0159s0041, Kalax.0033s0083, Kalax.0254s0021, Kalax.1189s0001, Kalax.0381s0010, Kalax.0289s0011, Kalax.0122s0008, Kalax.0219s0022, Kalax.0554s0013, Kalax.0234s0012, Kalax.0008s0050, Kalax.0020s0043, Kalax.0258s0038, Kalax.0030s0049, Kalax.0408s0022, Kalax.0556s0024, Kalax.0704s0025, Kalax.0903s0015, Kalax.0043s0001,
Kalax.0283s0001, Kalax.1521s0004, Kalax.1089s0005, Kalax.0397s0005, Kalax.0902s0006, Kalax.0126s0071, Kalax.0010s0181, Kalax.0071s0003, Kalax.0027s0156, Kalax.0210s0012, Kalax.0911s0007, Kalax.1069s0002, Kalax.0089s0009, Kalax.0060s0089, Kalax.0050s0022, Kalax.0724s0003, Kalax.0158s0043, Kalax.0065s0101, Kalax.0150s0018, Kalax.0536s0015, Kalax.0829s0005, Kalax.0006s0050, Kalax.1057s0010, Kalax.1003s0006, Kalax.0065s0087,
Kalax.1006s0014, Kalax.0009s0013, Kalax.0166s0048, Kalax.0084s0032, Kalax.0453s0031, Kalax.0614s0014, Kalax.0236s0056, Kalax.0678s0018, Kalax.0089s0071, Kalax.0505s0010, Kalax.0420s0033, Kalax.0494s0028, Kalax.0357s0015, Kalax.0058s0049, Kalax.0195s0005, Kalax.0167s0036, Kalax.0153s0048, Kalax.0255s0003, Kalax.0012s0187, Kalax.0206s0066, Kalax.0482s0008, Kalax.0143s0023, Kalax.0097s0096, Kalax.0121s0063, Kalax.0495s0003,
Kalax.0016s0188, Kalax.0455s0016, Kalax.0015s0167, Kalax.0516s0016, Kalax.0206s0004, Kalax.0528s0004, Kalax.0255s0050, Kalax.0059s0019, Kalax.0899s0009, Kalax.0190s0054, Kalax.0009s0174, Kalax.1017s0010, Kalax.0136s0026, Kalax.0087s0017, Kalax.0337s0010, Kalax.0145s0031, Kalax.0688s0013, Kalax.0312s0012, Kalax.0011s0033, Kalax.0167s0072, Kalax.0391s0012, Kalax.0039s0025, Kalax.0110s0033, Kalax.0663s0005, Kalax.0413s0007,
Kalax.0310s0068, Kalax.0003s0258, Kalax.0070s0088, Kalax.0004s0131, Kalax.0073s0050, Kalax.0427s0025, Kalax.0180s0016, Kalax.0046s0015, Kalax.0182s0069, Kalax.0224s0021, Kalax.0607s0016, Kalax.0167s0010, Kalax.0050s0007, Kalax.0655s0003, Kalax.0214s0019, Kalax.1574s0002, Kalax.0335s0008, Kalax.0230s0008, Kalax.0527s0035, Kalax.0430s0022, Kalax.0285s0049, Kalax.0009s0231, Kalax.0130s0046, Kalax.0345s0037, Kalax.0485s0015,
Kalax.0117s0019, Kalax.1173s0001, Kalax.0317s0041, Kalax.0178s0057, Kalax.0002s0100, Kalax.0307s0034, Kalax.0006s0009, Kalax.0730s0003, Kalax.0454s0024, Kalax.0025s0091, Kalax.0342s0033, Kalax.0298s0003, Kalax.0217s0007, Kalax.0669s0011, Kalax.0727s0014, Kalax.0822s0005, Kalax.0148s0014, Kalax.0051s0048, Kalax.0035s0048, Kalax.0307s0046, Kalax.0145s0025, Kalax.0013s0217, Kalax.0010s0110, Kalax.0016s0164, Kalax.0366s0014,
Kalax.0374s0002, Kalax.0527s0019, Kalax.0479s0022, Kalax.0348s0034, Kalax.0815s0008, Kalax.0006s0045, Kalax.0005s0235, Kalax.0788s0013, Kalax.0091s0028, Kalax.1874s0002, Kalax.0475s0019, Kalax.0807s0010, Kalax.1044s0004, Kalax.0359s0002, Kalax.0005s0091, Kalax.0360s0007, Kalax.0208s0001, Kalax.0239s0024, Kalax.0004s0105, Kalax.0620s0013, Kalax.0590s0001, Kalax.0285s0013, Kalax.0006s0217, Kalax.0239s0057, Kalax.0068s0087,
Kalax.0226s0030, Kalax.0156s0051, Kalax.0116s0063, Kalax.0071s0028, Kalax.0156s0048, Kalax.0344s0001, Kalax.0476s0020, Kalax.0059s0026, Kalax.0815s0007, Kalax.0776s0007, Kalax.0460s0026, Kalax.0079s0017, Kalax.0802s0005, Kalax.0052s0060, Kalax.0919s0006, Kalax.0603s0023, Kalax.0038s0126, Kalax.0030s0088, Kalax.0110s0019, Kalax.0002s0031, Kalax.0729s0007, Kalax.0832s0008, Kalax.0015s0028, Kalax.0077s0003, Kalax.1028s0014,
Kalax.1275s0001, Kalax.0279s0011, Kalax.0009s0187, Kalax.0277s0031, Kalax.0146s0019, Kalax.0588s0024, Kalax.0127s0007, Kalax.0055s0001, Kalax.0842s0011, Kalax.1044s0003, Kalax.0002s0282, Kalax.0526s0001, Kalax.1110s0003, Kalax.1067s0001, Kalax.0095s0054, Kalax.0410s0041, Kalax.0097s0072, Kalax.0609s0001, Kalax.0136s0012, Kalax.0083s0048, Kalax.0106s0046, Kalax.0096s0065, Kalax.0253s0030, Kalax.0046s0053, Kalax.0097s0044,
Kalax.0360s0019, Kalax.0002s0159, Kalax.0238s0049, Kalax.0347s0008, Kalax.0044s0007, Kalax.0276s0034, Kalax.0030s0108, Kalax.0019s0087, Kalax.0477s0024, Kalax.0160s0018, Kalax.0172s0023, Kalax.0526s0015, Kalax.0019s0068, Kalax.0621s0001, Kalax.0029s0160, Kalax.0246s0025, Kalax.0028s0024, Kalax.0462s0013, Kalax.0018s0079, Kalax.0275s0037, Kalax.0701s0015, Kalax.0201s0067, Kalax.0047s0043, Kalax.0850s0012, Kalax.0131s0077,
Kalax.0130s0067, Kalax.0740s0003, Kalax.0315s0037, Kalax.1725s0002, Kalax.0085s0112, Kalax.0177s0066, Kalax.0006s0057, Kalax.0353s0028, Kalax.0012s0068, Kalax.0670s0008, Kalax.0452s0026, Kalax.1326s0006, Kalax.0058s0021, Kalax.0007s0177, Kalax.0085s0049, Kalax.0762s0019, Kalax.0297s0004, Kalax.0188s0018, Kalax.0837s0007, Kalax.0955s0017, Kalax.0048s0127, Kalax.0073s0030, Kalax.0027s0002, Kalax.0535s0010, Kalax.0264s0024,
Kalax.0356s0039, Kalax.0397s0007, Kalax.0021s0101, Kalax.0073s0053, Kalax.0640s0011, Kalax.0531s0005, Kalax.0860s0003, Kalax.0010s0133, Kalax.0622s0011, Kalax.0454s0011, Kalax.0032s0117, Kalax.0034s0190, Kalax.0195s0077, Kalax.0899s0005, Kalax.0132s0026, Kalax.0428s0005, Kalax.0570s0011, Kalax.0085s0030, Kalax.0011s0108, Kalax.0023s0089, Kalax.0563s0013, Kalax.1047s0001, Kalax.0037s0078, Kalax.0268s0025, Kalax.0180s0022,
Kalax.0296s0025, Kalax.0044s0138, Kalax.0085s0066, Kalax.0366s0004, Kalax.0024s0039, Kalax.0025s0142, Kalax.0345s0011, Kalax.0583s0004, Kalax.0513s0025, Kalax.0019s0120, Kalax.0281s0045, Kalax.0002s0028, Kalax.0093s0085, Kalax.0037s0153, Kalax.0544s0019, Kalax.1237s0002, Kalax.0014s0160, Kalax.0437s0005, Kalax.0336s0045, Kalax.0015s0059, Kalax.0712s0008, Kalax.0264s0026, Kalax.1184s0007, Kalax.1265s0007, Kalax.0191s0025,
Kalax.1319s0004, Kalax.0028s0187, Kalax.0744s0012, Kalax.0882s0017, Kalax.0045s0150, Kalax.0829s0001, Kalax.0420s0045, Kalax.0038s0012, Kalax.0201s0022, Kalax.1330s0001, Kalax.1055s0005, Kalax.0510s0012, Kalax.1506s0001, Kalax.0049s0040, Kalax.0001s0177, Kalax.0461s0031, Kalax.0017s0128, Kalax.0076s0030, Kalax.0151s0010, Kalax.0872s0011, Kalax.0579s0030, Kalax.1136s0001, Kalax.1247s0001, Kalax.0091s0023, Kalax.0793s0021,
Kalax.0341s0040, Kalax.0539s0015, Kalax.0043s0070, Kalax.0827s0006, Kalax.0012s0039, Kalax.1154s0002, Kalax.0741s0005, Kalax.0380s0030, Kalax.0096s0033, Kalax.0947s0012, Kalax.0010s0116, Kalax.1273s0005, Kalax.0341s0005, Kalax.0524s0016, Kalax.0348s0004, Kalax.0405s0011, Kalax.0180s0015, Kalax.0010s0244, Kalax.0120s0015, Kalax.0177s0047, Kalax.0097s0054, Kalax.0006s0110, Kalax.0636s0003, Kalax.0091s0004, Kalax.0717s0003,
Kalax.0058s0061, Kalax.0012s0115, Kalax.0118s0030, Kalax.0252s0039, Kalax.0076s0066, Kalax.0039s0148, Kalax.0007s0190, Kalax.0398s0016, Kalax.0273s0015, Kalax.0280s0012, Kalax.0589s0006, Kalax.0474s0013, Kalax.0073s0102, Kalax.0002s0076, Kalax.0892s0008, Kalax.0581s0014, Kalax.0345s0016, Kalax.1133s0007, Kalax.0010s0151, Kalax.0171s0016, Kalax.0037s0039, Kalax.0014s0093, Kalax.0028s0169, Kalax.0152s0020, Kalax.0170s0048,
Kalax.0143s0020, Kalax.0350s0024, Kalax.0407s0041, Kalax.0444s0027, Kalax.0099s0069, Kalax.0170s0056, Kalax.0479s0020, Kalax.0162s0060, Kalax.0399s0021, Kalax.0018s0032, Kalax.0375s0002, Kalax.1001s0004, Kalax.0016s0137, Kalax.0087s0013, Kalax.0461s0016, Kalax.1218s0001, Kalax.0356s0012, Kalax.0519s0011, Kalax.0032s0004, Kalax.0240s0011, Kalax.0041s0025, Kalax.0040s0045, Kalax.0016s0237, Kalax.0410s0027, Kalax.1227s0002,
Kalax.0196s0084, Kalax.0038s0107, Kalax.0262s0041, Kalax.0337s0019, Kalax.0118s0064, Kalax.0028s0141, Kalax.0064s0022, Kalax.0393s0011, Kalax.0349s0003, Kalax.0040s0010, Kalax.0061s0011, Kalax.0148s0009, Kalax.0456s0013, Kalax.1189s0004, Kalax.0207s0030, Kalax.0188s0021, Kalax.0269s0014, Kalax.0150s0010, Kalax.0385s0037, Kalax.0286s0025, Kalax.0561s0018, Kalax.0183s0005, Kalax.0126s0068, Kalax.0001s0226, Kalax.0018s0036,
Kalax.0031s0084, Kalax.1147s0004, Kalax.0141s0068, Kalax.0884s0009, Kalax.0777s0013, Kalax.0197s0044, Kalax.0028s0026, Kalax.0012s0213, Kalax.0149s0051, Kalax.0093s0080, Kalax.0029s0105, Kalax.0536s0027, Kalax.0034s0196, Kalax.0938s0001, Kalax.0286s0032, Kalax.0631s0023, Kalax.0718s0007, Kalax.0647s0019, Kalax.0014s0012, Kalax.0007s0166, Kalax.0482s0029, Kalax.0043s0126, Kalax.0424s0019, Kalax.0890s0014, Kalax.0211s0018,
Kalax.0069s0019, Kalax.0951s0001, Kalax.0026s0182, Kalax.0280s0001, Kalax.0063s0075, Kalax.1185s0002, Kalax.1796s0002, Kalax.1065s0006, Kalax.0506s0001, Kalax.0403s0040, Kalax.0335s0033, Kalax.0468s0025, Kalax.0024s0097, Kalax.0801s0006, Kalax.0089s0015, Kalax.0708s0019, Kalax.0326s0023, Kalax.0634s0003, Kalax.0527s0014, Kalax.0547s0005, Kalax.0012s0249, Kalax.0917s0008, Kalax.0028s0155, Kalax.1360s0006, Kalax.0301s0011,
Kalax.0516s0012, Kalax.0257s0019, Kalax.0560s0002, Kalax.0199s0050, Kalax.0031s0097, Kalax.1397s0005, Kalax.0963s0011, Kalax.0290s0009, Kalax.0060s0086, Kalax.0189s0059, Kalax.0381s0020, Kalax.0316s0030, Kalax.0118s0041, Kalax.0044s0035, Kalax.0007s0020, Kalax.0218s0031, Kalax.1867s0002, Kalax.0091s0109, Kalax.1068s0011, Kalax.0006s0284, Kalax.0377s0007, Kalax.0342s0038, Kalax.0303s0041, Kalax.0009s0074, Kalax.0328s0017,
Kalax.0346s0001, Kalax.0139s0030, Kalax.0020s0037, Kalax.0032s0040, Kalax.0010s0258, Kalax.0545s0001, Kalax.0412s0012, Kalax.1132s0003, Kalax.0257s0013, Kalax.0135s0051, Kalax.1472s0001, Kalax.0143s0048, Kalax.0371s0059, Kalax.1270s0002, Kalax.0490s0030, Kalax.0328s0037, Kalax.0506s0020, Kalax.0250s0016, Kalax.0672s0034, Kalax.0034s0082, Kalax.0288s0031, Kalax.0156s0074, Kalax.0083s0029, Kalax.1650s0001, Kalax.0121s0010,
Kalax.0455s0017, Kalax.0005s0166, Kalax.0160s0008, Kalax.0177s0067, Kalax.1083s0005, Kalax.0068s0024, Kalax.0577s0018, Kalax.0002s0037, Kalax.1194s0001, Kalax.0796s0003, Kalax.1380s0003, Kalax.0041s0133, Kalax.0327s0013, Kalax.0843s0008, Kalax.0433s0015, Kalax.0277s0056, Kalax.1176s0009, Kalax.1286s0003, Kalax.0011s0103, Kalax.0099s0064, Kalax.1464s0004, Kalax.0168s0079, Kalax.0266s0014, Kalax.0210s0072, Kalax.0001s0014,
Kalax.0033s0041, Kalax.0040s0037, Kalax.0901s0006, Kalax.1488s0001, Kalax.0064s0054, Kalax.0206s0045, Kalax.0124s0060, Kalax.0385s0042, Kalax.0305s0021, Kalax.0329s0038, Kalax.0086s0089, Kalax.0960s0004, Kalax.0222s0035, Kalax.0548s0004, Kalax.0198s0001, Kalax.0765s0004, Kalax.0122s0009, Kalax.0036s0037, Kalax.0467s0021, Kalax.0624s0008, Kalax.0172s0077, Kalax.0741s0017, Kalax.0058s0100, Kalax.0004s0311, Kalax.0483s0023,
Kalax.1093s0009, Kalax.0749s0004, Kalax.0014s0014, Kalax.1752s0002, Kalax.0843s0009, Kalax.0545s0030, Kalax.0303s0046, Kalax.1012s0012, Kalax.0285s0004, Kalax.0084s0076, Kalax.0757s0020, Kalax.0329s0057, Kalax.0086s0060, Kalax.0205s0075, Kalax.0030s0041, Kalax.0783s0014, Kalax.0234s0002, Kalax.0277s0010, Kalax.0076s0003, Kalax.0589s0020, Kalax.0180s0018, Kalax.0572s0023, Kalax.0873s0024, Kalax.1217s0002, Kalax.0139s0009,
Kalax.0542s0015, Kalax.0003s0136, Kalax.0747s0012, Kalax.1129s0002, Kalax.0034s0185, Kalax.1354s0004, Kalax.0242s0025, Kalax.0373s0021, Kalax.0040s0089, Kalax.1412s0004, Kalax.0421s0036, Kalax.0095s0039, Kalax.0369s0021, Kalax.0053s0064, Kalax.0066s0004, Kalax.0045s0116, Kalax.0313s0014, Kalax.0013s0244, Kalax.0837s0008, Kalax.0824s0008, Kalax.0117s0100, Kalax.0205s0012, Kalax.0242s0023, Kalax.0012s0152, Kalax.0515s0003,
Kalax.1541s0004, Kalax.0884s0015, Kalax.0134s0056, Kalax.0387s0011, Kalax.0446s0017, Kalax.0781s0017, Kalax.1052s0012, Kalax.0363s0014, Kalax.0681s0004, Kalax.0549s0002, Kalax.0936s0002, Kalax.0375s0026, Kalax.0697s0002, Kalax.0054s0134, Kalax.0266s0022, Kalax.0111s0002, Kalax.0130s0049, Kalax.0151s0008, Kalax.0412s0013, Kalax.0124s0066, Kalax.0012s0154, Kalax.0051s0020, Kalax.0230s0013, Kalax.0054s0108, Kalax.0550s0023,
Kalax.0550s0032, Kalax.0006s0169, Kalax.0146s0057, Kalax.0752s0007, Kalax.0004s0097, Kalax.0463s0004, Kalax.0168s0057, Kalax.0089s0031, Kalax.1265s0004, Kalax.1676s0001, Kalax.0205s0071, Kalax.0427s0003, Kalax.0352s0025, Kalax.0526s0017, Kalax.0179s0060, Kalax.0402s0011, Kalax.1023s0001, Kalax.0012s0112, Kalax.0045s0003, Kalax.0515s0031, Kalax.0847s0018, Kalax.0037s0105, Kalax.0348s0022, Kalax.0999s0010, Kalax.0278s0023,
Kalax.0136s0118, Kalax.0208s0007, Kalax.0356s0033, Kalax.0158s0059, Kalax.0088s0063, Kalax.0067s0103, Kalax.0104s0013, Kalax.0280s0038, Kalax.1718s0001, Kalax.0698s0006, Kalax.0005s0200, Kalax.0052s0054, Kalax.0184s0046, Kalax.1013s0003, Kalax.0084s0001, Kalax.0005s0238, Kalax.0612s0001, Kalax.0107s0071, Kalax.1003s0004, Kalax.0033s0147, Kalax.0046s0096, Kalax.0352s0060, Kalax.0793s0008, Kalax.0085s0036, Kalax.0888s0008,
Kalax.0264s0002, Kalax.0103s0007, Kalax.0793s0022, Kalax.0027s0059, Kalax.0268s0024, Kalax.0521s0017, Kalax.0747s0010, Kalax.1524s0003, Kalax.0987s0012, Kalax.0105s0009, Kalax.0821s0002, Kalax.0731s0006, Kalax.0063s0010, Kalax.0279s0040, Kalax.0483s0017, Kalax.1416s0002, Kalax.0021s0031, Kalax.0113s0055, Kalax.1332s0004, Kalax.0723s0002, Kalax.0333s0022, Kalax.1063s0004, Kalax.0144s0010, Kalax.0084s0055, Kalax.0132s0091,
Kalax.0505s0017, Kalax.0096s0099, Kalax.0292s0036, Kalax.1524s0001, Kalax.0170s0003, Kalax.0253s0043, Kalax.0001s0120, Kalax.0036s0139, Kalax.0080s0076, Kalax.0234s0001, Kalax.0097s0101, Kalax.0433s0020, Kalax.0424s0022, Kalax.0006s0048, Kalax.0539s0008, Kalax.1096s0009, Kalax.0675s0016, Kalax.1594s0002, Kalax.0211s0002, Kalax.0014s0080, Kalax.0488s0004, Kalax.0280s0051, Kalax.1182s0006, Kalax.1000s0006, Kalax.0028s0057,
Kalax.0172s0041, Kalax.0496s0037, Kalax.0275s0022, Kalax.0279s0048, Kalax.0433s0007, Kalax.0632s0028, Kalax.0207s0034, Kalax.0403s0033, Kalax.0319s0003, Kalax.0800s0009, Kalax.0028s0023, Kalax.0023s0003, Kalax.0698s0003, Kalax.0010s0042, Kalax.0142s0043, Kalax.0219s0039, Kalax.1229s0002, Kalax.0308s0033, Kalax.0099s0081, Kalax.0369s0033, Kalax.0124s0059, Kalax.0183s0053, Kalax.0028s0028, Kalax.0377s0008, Kalax.1314s0005,
Kalax.0418s0031, Kalax.1146s0007, Kalax.0052s0115, Kalax.0934s0011, Kalax.0793s0013, Kalax.1076s0007, Kalax.0056s0031, Kalax.0088s0060, Kalax.0013s0005, Kalax.0124s0056, Kalax.0013s0135, Kalax.0395s0031, Kalax.0494s0027, Kalax.0074s0017, Kalax.0050s0062, Kalax.0024s0128, Kalax.0041s0111, Kalax.0154s0027, Kalax.0212s0004, Kalax.0333s0064, Kalax.0895s0009, Kalax.1040s0001, Kalax.0207s0036, Kalax.0599s0012, Kalax.0368s0039,
Kalax.0723s0014, Kalax.0062s0070, Kalax.0082s0104, Kalax.0726s0018, Kalax.0453s0010, Kalax.0465s0007, Kalax.0531s0017, Kalax.0396s0019, Kalax.0008s0158, Kalax.0332s0029, Kalax.0564s0021, Kalax.0107s0024, Kalax.0200s0001, Kalax.1465s0004, Kalax.0020s0208, Kalax.0256s0010, Kalax.0048s0106, Kalax.0373s0027, Kalax.0091s0102, Kalax.0057s0139, Kalax.0543s0005, Kalax.0338s0007, Kalax.0141s0038, Kalax.0041s0071, Kalax.0015s0070,
Kalax.0011s0192, Kalax.0004s0308, Kalax.0987s0010, Kalax.0477s0025, Kalax.0049s0067, Kalax.0591s0016, Kalax.0231s0042, Kalax.0432s0011, Kalax.0093s0088, Kalax.0411s0033, Kalax.0474s0018, Kalax.0759s0002, Kalax.0085s0099, Kalax.0018s0031, Kalax.0447s0015, Kalax.0632s0014, Kalax.0199s0058, Kalax.0098s0051, Kalax.0051s0019, Kalax.0115s0045, Kalax.1673s0002, Kalax.0399s0022, Kalax.1438s0003, Kalax.0064s0079, Kalax.0167s0057,
Kalax.0371s0023, Kalax.0241s0035, Kalax.0004s0069, Kalax.0236s0017, Kalax.0463s0032, Kalax.0308s0026, Kalax.1806s0002, Kalax.0628s0001, Kalax.0013s0239, Kalax.0173s0009, Kalax.0541s0031, Kalax.0023s0034, Kalax.0471s0011, Kalax.0281s0042, Kalax.1209s0007, Kalax.0166s0080, Kalax.0034s0013, Kalax.0493s0017, Kalax.0608s0014, Kalax.0120s0050, Kalax.0077s0048, Kalax.0082s0001, Kalax.0045s0154, Kalax.0041s0134, Kalax.0270s0046,
Kalax.0053s0025, Kalax.0003s0115, Kalax.1380s0006, Kalax.1517s0001, Kalax.0579s0007, Kalax.0350s0013, Kalax.0305s0046, Kalax.0126s0003, Kalax.0136s0036, Kalax.0379s0025, Kalax.0121s0060, Kalax.0064s0041, Kalax.0302s0041, Kalax.0380s0031, Kalax.0322s0002, Kalax.0710s0023, Kalax.0087s0025, Kalax.0181s0018, Kalax.1358s0003, Kalax.0586s0023, Kalax.0674s0018, Kalax.0666s0014, Kalax.0056s0159, Kalax.0715s0009, Kalax.0180s0037,
Kalax.0372s0030, Kalax.0489s0016, Kalax.0281s0012, Kalax.0280s0037, Kalax.0539s0021, Kalax.0127s0033, Kalax.0094s0042, Kalax.0635s0012, Kalax.0003s0216, Kalax.0049s0063, Kalax.1504s0002, Kalax.0064s0045, Kalax.0072s0053, Kalax.0319s0007, Kalax.0202s0024, Kalax.0544s0014, Kalax.0012s0147, Kalax.0151s0002, Kalax.0059s0043, Kalax.1160s0008, Kalax.0179s0066, Kalax.0730s0001, Kalax.0333s0038, Kalax.0632s0020, Kalax.0105s0010,
Kalax.0357s0006, Kalax.0045s0074, Kalax.0146s0003, Kalax.0509s0029, Kalax.0004s0277, Kalax.0664s0002, Kalax.0416s0009, Kalax.0678s0015, Kalax.0005s0045, Kalax.1378s0001, Kalax.0126s0036, Kalax.0092s0039, Kalax.0862s0014, Kalax.0204s0005, Kalax.0045s0080, Kalax.0729s0012, Kalax.0093s0045, Kalax.0986s0009, Kalax.0218s0002, Kalax.0132s0044, Kalax.0400s0013, Kalax.0618s0011, Kalax.0331s0029, Kalax.1193s0007, Kalax.0153s0017,
Kalax.0122s0047, Kalax.0765s0007, Kalax.0764s0020, Kalax.1327s0004, Kalax.0693s0022, Kalax.0319s0009, Kalax.0178s0023, Kalax.0727s0008, Kalax.0238s0006, Kalax.0088s0094, Kalax.1046s0003, Kalax.0070s0057, Kalax.0595s0009, Kalax.0648s0004, Kalax.0522s0027, Kalax.0019s0119, Kalax.0069s0005, Kalax.0403s0021, Kalax.0687s0021, Kalax.1145s0001, Kalax.1222s0010, Kalax.0160s0003, Kalax.1028s0010, Kalax.0302s0035, Kalax.0337s0033,
Kalax.0084s0080, Kalax.0006s0198, Kalax.0302s0005, Kalax.0399s0035, Kalax.0229s0054, Kalax.0789s0002, Kalax.0068s0010, Kalax.0406s0022, Kalax.0243s0030, Kalax.0126s0074, Kalax.0118s0018, Kalax.0141s0035, Kalax.1159s0002, Kalax.0185s0032, Kalax.0027s0100, Kalax.0182s0061, Kalax.0038s0030, Kalax.0961s0001, Kalax.0424s0023, Kalax.1039s0001, Kalax.0579s0011, Kalax.0045s0071, Kalax.1627s0002, Kalax.0003s0247, Kalax.0159s0054,
Kalax.0941s0002, Kalax.0023s0163, Kalax.0981s0009, Kalax.0063s0034, Kalax.0255s0038, Kalax.0502s0026, Kalax.0717s0006, Kalax.0727s0007, Kalax.0904s0013, Kalax.1693s0002, Kalax.1377s0005, Kalax.0051s0018, Kalax.0058s0037, Kalax.0239s0047, Kalax.0637s0019, Kalax.0106s0045, Kalax.0216s0018, Kalax.0307s0021, Kalax.0613s0016, Kalax.0120s0011, Kalax.0012s0201, Kalax.0028s0124, Kalax.1101s0004, Kalax.0006s0234, Kalax.0480s0022,
Kalax.1596s0001, Kalax.0791s0013, Kalax.0490s0034, Kalax.0159s0064, Kalax.0004s0202, Kalax.0149s0056, Kalax.0255s0042, Kalax.0437s0049, Kalax.0103s0006, Kalax.0217s0032, Kalax.0044s0068, Kalax.0369s0007, Kalax.0135s0031, Kalax.0015s0164, Kalax.0217s0061, Kalax.0228s0029, Kalax.0981s0002, Kalax.1261s0005, Kalax.0327s0023, Kalax.0002s0119, Kalax.0068s0016, Kalax.0054s0063, Kalax.0007s0209, Kalax.0013s0053, Kalax.0352s0023,
Kalax.0457s0017, Kalax.0102s0060, Kalax.0599s0006, Kalax.1335s0004, Kalax.0182s0075, Kalax.0632s0013, Kalax.0195s0013, Kalax.1106s0002, Kalax.0818s0007, Kalax.0065s0032, Kalax.0168s0048, Kalax.0575s0002, Kalax.0217s0076, Kalax.0916s0007, Kalax.0054s0017, Kalax.0423s0027, Kalax.0322s0015, Kalax.1462s0002, Kalax.0253s0041, Kalax.0126s0045, Kalax.0321s0024, Kalax.0065s0015, Kalax.0083s0009, Kalax.0047s0115, Kalax.0735s0002,
Kalax.0934s0003, Kalax.0187s0023, Kalax.0423s0018, Kalax.0398s0014, Kalax.0086s0094, Kalax.0188s0012, Kalax.0215s0042, Kalax.0380s0004, Kalax.0988s0005, Kalax.0752s0017, Kalax.0408s0025, Kalax.0622s0010, Kalax.0335s0011, Kalax.0014s0001, Kalax.0310s0065, Kalax.0410s0031, Kalax.0090s0065, Kalax.1806s0001, Kalax.0423s0008, Kalax.0202s0048, Kalax.0723s0011, Kalax.0049s0096, Kalax.0002s0157, Kalax.0675s0008, Kalax.0715s0003
